Carbohydrate-active enzymes of one genome, by CAZy family (locus or protein name [GenBank protein]).
Glycoside Hydrolases (GH) in 28 proteins; GlycosylTransferases (GT) in 18 proteins; Carbohydrate Esterases (CE) in 2 proteins; Auxiliary Activitys (AA) in 1 proteins; Carbohydrate-Binding Modules (CBM) in 12 proteins

GH1
  N8M53_14560 [WBA10032.1]
GH3
  N8M53_14145 (NagZ) [WBA10489.1]
GH4
  N8M53_10270 [WBA08199.1]
  N8M53_10735 [WBA08286.1]
GH9
  N8M53_08235 (fragment) [WBA07834.1]
GH13
  N8M53_14925 [WBA10099.1]
  N8M53_11145 (TreC) [WBA08352.1]
  N8M53_12990 [WBA10271.1]
  N8M53_09025 [WBA07968.1]
GH18+CBM5+CBM5
  N8M53_11580 [WBA08436.1]
GH20
  N8M53_12175 [WBA08532.1]
  N8M53_08240 [WBA09941.1]
GH23
  N8M53_09830 (MltF) [WBA09960.1]
  N8M53_10355 (SltY) [WBA08214.1]
  N8M53_02315 (MltC) [WBA09079.1]
GH23+CBM50+CBM50+CBM50
  N8M53_03305 [WBA09252.1]
GH32
  N8M53_13340 [WBA10336.1]
GH73
  N8M53_09680 (FlgJ) [WBA08094.1]
GH77
  N8M53_15245 (MalQ) [WBA10160.1]
GH102
  N8M53_02935 (MltA) [WBA09886.1]
GH103
  N8M53_04730 [WBA09507.1]
GHnc
  N8M53_07910 [WBA07785.1]
  N8M53_02780 [WBA09161.1]
  N8M53_08135 (MltG) [WBA07815.1]
  N8M53_03535 [WBA09297.1]
GT1
  N8M53_11165 (fragment) [WBA08356.1]
GT2
  N8M53_00760 [WBA08795.1]
  N8M53_00750 [WBA08793.1]
GT4
  N8M53_08355 [WBA07855.1]
  N8M53_08365 [WBA07857.1]
  N8M53_00755 [WBA08794.1]
  N8M53_08370 [WBA07858.1]
GT9
  N8M53_14640 [WBA10046.1]
  N8M53_00765 (WaaF) [WBA08796.1]
GT19
  N8M53_03170 (LpxB) [WBA09235.1]
GT28
  N8M53_01970 (MurG) [WBA09879.1]
GT30
  N8M53_00745 (WaaA) [WBA08792.1]
GT35
  N8M53_15240 [WBA10159.1]
GT51
  N8M53_02170 (MrcB) [WBA09056.1]
  N8M53_01020 [WBA08845.1]
GT119
  N8M53_01965 (FtsW) [WBA09016.1]
  N8M53_03540 (RodA) [WBA09298.1]
GTnc
  N8M53_08555 (PseG) [WBA07892.1]
CE9
  N8M53_04510 (NagA) [WBA09463.1]
CE11
  N8M53_01995 (LpxC) [WBA09021.1]
AA10+CBM5
  N8M53_11575 [WBA08435.1]
CBM5+CBM5
  N8M53_00340 [WBA08716.1]
CBM5+GH18+CBM5
  N8M53_11570 [WBA08434.1]
CBM48+GH13
  N8M53_15230 (PulA) [WBA10157.1]
  N8M53_15275 [WBA10165.1]
CBM50
  N8M53_04640 (MepM) [WBA09489.1]
  N8M53_02675 [WBA09147.1]
  N8M53_12690 [WBA08616.1]
  N8M53_15200 [WBA10546.1]
CBM50+CBM50+CBM50
  N8M53_11640 [WBA08447.1]

This is Salinivibrio kushneri TGB11.